# Protein biosynthesis > ribosome biogenesis > rRNA biosynthesis > post-transcriptional rRNA modification > methylation > C/D small nucleolar ribonucleoprotein (snoRNP) rRNA methylation complex > auxiliary assembly component NUFIP

Organism: Lupinus albus
Source: MapMan bin assignment (PLAZA 5.0)

Genes assigned to this bin (1):
- Lalb_Chr25g0284721

Identifier: 17.1.1.2.1.5.5
Parent bin: Protein biosynthesis > ribosome biogenesis > rRNA biosynthesis > post-transcriptional rRNA modification > methylation > C/D small nucleolar ribonucleoprotein (snoRNP) rRNA methylation complex
